Organism: Anaerobium acetethylicum. Proteins placed by automatic annotation (unreviewed entries).

Sub-pathway: sirohydrochlorin from precorrin-2
Step 1 of 1: precorrin-2 dehydrogenase (EC 1.3.1.76). Genes: SAMN05421730_103217 (A0A1D3TXK6)
  precorrin-2 + NAD(+) = sirohydrochlorin + NADH + 2 H(+) [RHEA:15613]

Pathway: siroheme biosynthesis (porphyrin-containing compound metabolism) in Anaerobium acetethylicum.
